valencene and 7-epi-α-selinene biosynthesis

Organism: Phyllostachys edulis
Source: MosobambooCyc enzyme list, placed on PMN pathways by enzyme name (computationally predicted pathway/genome database)

Reaction steps:
1. (2E,6E)-farnesyl diphosphate => valencene + diphosphate (EC 4.2.3.73; RXN-8608)
   enzyme: valencene synthase, encoded by PH02Gene24107, PH02Gene29718, PH02Gene48180
2. (2E,6E)-farnesyl diphosphate => 7-epi-α-selinene + diphosphate (EC 4.2.3.86; RXN-8609)
   no enzyme is linked to this step in the database

Genes (3): PH02Gene24107, PH02Gene29718, PH02Gene48180

Identifier: PWY-6291
Synonyms: valencene and 7-epi-α-selinene biosynthesis
Pathway class: Aroma Compound Biosynthesis; Sesquiterpenoid Biosynthesis
Linked pathways: (2E,6E)-farnesyl diphosphate -> trans, trans-farnesyl diphosphate biosynthesis
Expected taxonomic range: cellular organisms
Expected taxonomic range: cellular organisms
References: PMID 15464152, 19359488

Summary (from the reference record of this pathway):
Citrus-based cosmetic products occupy an important place in fragrance related industrial products. One of the main flavor contributing agents is a sesquiterpene called Valencene and it is easily isolated from valencia organes. It is present in a number of plant species.The biosynthesis of this sesquiterpene is facilitated by occurance of the valencene synthase [PMID 15464152]. Valencene has been isolated from fungi also. In grapes anthers have been found to be the floral structures that produce high amounts of sesquiterpens, indicative of their role for pollination via the volatiles of floral scent [PMID 19359488]. This happens during teh prebloom period differeing significantly from flower scent volatiles that are produced during bloom and mainly attributed to other floral parts such as petals, the localization of the TPS and its products in the pollen is a new way of studying the biology of scent formation and its use in the natural biology of pollinator attractant.
